Path2Models BMID000000141074: Glutathione metabolism
Organism: Ornithorhynchus anatinus
27 reactions and 38 genes.
The model assigns no subsystems; reactions are grouped by the KEGG pathway of their KEGG reaction, so a group may be only a fragment of its pathway. Arrows are two-way because the pipeline did not curate directions.

reaction | equation | compartment | EC | gene rule | PMID
MNXR2456_i: D-glucose-6-phosphate:NADP+ 1-oxidoreductase | H(+) + 6-O-phosphono-D-glucono-1,5-lactone + NADPH <-> NADP(+) + beta-D-glucose 6-phosphate(2-) | intracellular | 1.1.1.49 | G6PD or H6PD | -
MNXR2793_i: 6-phospho-D-gluconate:NADP+ 2-oxidoreductase (decarboxylating) | CO(2) + D-ribulose 5-phosphate(2-) + NADPH <-> 6-phosphonatooxy-D-gluconate + NADP(+) | intracellular | 1.1.1.-, 1.1.1.44 | PGD | -
MNXR31729_i: Isocitrate:NADP+ oxidoreductase (decarboxylating) | CO(2) + 2-oxoglutarate + NADPH <-> NADP(+) + isocitrate(3-) | intracellular | 1.1.1.42 | IDH2 or IDH1 or IDH3G or IDH3A | -
MNXR2826_i: glutathione:NADP+ oxidoreductase | H(+) + glutathione disulfide(2-) + NADPH <-> NADP(+) + 2 glutathione | intracellular | 1.6.4.2, 1.8.1.7 | GSR | -
MNXR2828_i: glutathione:hydrogen-peroxide oxidoreductase | hydrogen peroxide + 2 glutathione <-> glutathione disulfide(2-) + 2 H2O | intracellular | 1.11.1.9 | GPX1 or GPX3 or GPX7 | -
MNXR59453_i: glutathione:lipid-hydroperoxide oxidoreductase | lipid + glutathione disulfide(2-) + 2 H2O <-> alkyl hydroperoxide + 2 glutathione | intracellular | 1.11.1.12 | GPX4 | -
MNXR60754_i: trypanothione:hydroperoxide oxidoreductase | H2O + trypanothione disulfide(1+) + a primary alcohol <-> trypanothione(1+) + alkyl hydroperoxide | intracellular | 1.11.1.15 | RRM1 or RRM2 or RRM2B | -
MNXR18054_i: 2'-deoxyribonucleoside-diphosphate:trypanothione-disulfide 2'-oxidoreductase | H2O + 2'-deoxyribonucleoside diphosphate + trypanothione disulfide(1+) <-> trypanothione(1+) + ribonucleoside diphosphate | intracellular | 1.17.4.1 | RRM1 or RRM2 or RRM2B | -
MNXR15452_i: trypanathione:NADP+ oxidoreductase | H(+) + trypanothione disulfide(1+) + NADPH <-> trypanothione(1+) + NADP(+) | intracellular | 1.8.1.12 | RRM1 or RRM2 or RRM2B | -
MNXR18053_i: 2'-deoxyribonucleoside-diphosphate:tryparedoxin-disulfide 2'-oxidoreductase | H2O + 2'-deoxyribonucleoside diphosphate + Tryparedoxin disulfide <-> ribonucleoside diphosphate + Tryparedoxin | intracellular | 1.17.4.1 | RRM1 or RRM2 or RRM2B | -
MNXR7381_i: glutathione:protein-disulfide oxidoreductase | [protein]-disulfide + 2 glutathione <-> [protein]-dithiol + glutathione disulfide(2-) | intracellular | 1.8.4.2 | TXNDC12 | -
MNXR51592_i: glutathione:insulin oxidoreductase | 2 glutathione + Insulin <-> Reduced insulin + glutathione disulfide(2-) | intracellular | 1.8.4.2 | TXNDC12 | -
MNXR2832_i: gamma-L-glutamyl-L-cysteine:glycine ligase (ADP-forming) | H(+) + glutathione + ADP + phosphate <-> glycine + ATP + L-gamma-glutamyl-L-cysteinate(1-) | intracellular | 6.3.2.3 | GSS | -
MNXR32879_i: L-glutamate:L-cysteine gamma-ligase (ADP-forming) | H(+) + L-gamma-glutamyl-L-cysteinate(1-) + ADP + phosphate <-> ATP + L-cysteine zwitterion + L-glutamate | intracellular | 6.3.2.2 | GCLC or GCLM | -
MNXR718_i: L-cysteinylglycine dipeptidase | H2O + L-cysteinylglycine <-> glycine + L-cysteine zwitterion | intracellular | 3.4.11.1, 3.4.11.2, 3.4.11.23, 3.4.13.-, 3.4.13.18, 3.4.13.3 | ANPEP or LAP3 | -
MNXR15135_i: (5-L-Glutamyl)-L-amino-acid 5-glutamyltransferase (cyclizing) | L-cysteine zwitterion + 5-oxo-L-prolinate <-> L-gamma-glutamyl-L-cysteinate(1-) | intracellular | 2.3.2.4 | GGCT | -
MNXR15854_i: R04951 | H2O + R-S-Cysteinylglycine <-> S-alkyl-L-cysteine + glycine | intracellular | 3.4.11.1, 3.4.11.2, 3.4.11.23, 3.4.13.- | ANPEP or LAP3 | -
MNXR48635_i: (5-Glutamyl)-peptide:amino-acid 5-glutamyltransferase | H2O + R-S-Glutathione <-> H(+) + R-S-Cysteinylglycine + L-glutamate | intracellular | 2.3.2.2 | GGT6 or GGT1 or GGT5 | -
MNXR31648_i: glutathione gamma-glutamylaminopeptidase | H2O + glutathione <-> L-cysteinylglycine + L-glutamate | intracellular | 2.3.2.2, 3.4.11.4, 3.4.19.13 | GGT6 or GGT1 or GGT5 | -
MNXR54737_i: glutathione:L-amino-acid 5-glutamyltransferase | H(+) + an L-amino acid + glutathione <-> 5-L-glutamyl amino acid + L-cysteinylglycine | intracellular | 2.3.2.2 | GGT6 or GGT1 or GGT5 | -
MNXR54280_i: (5-L-Glutamyl)-L-amino-acid 5-glutamyltransferase (cyclizing) | H(+) + an L-amino acid + 5-oxo-L-prolinate <-> 5-L-glutamyl amino acid | intracellular | 2.3.2.4 | GGCT | -
MNXR33124_i: 5-oxo-L-proline amidohydrolase (ATP-hydrolysing) | 2 H2O + ATP + 5-oxo-L-prolinate <-> H(+) + ADP + L-glutamate + phosphate | intracellular | 3.5.2.9 | OPLAH | -
MNXR51629_i: RX:glutathione R-transferase | hexyl group + R-S-Glutathione <-> glutathione + RX | intracellular | 2.5.1.18 | GSTK1 or MGST3 or LOC100078653 or GSTO1 or MGST2 or LOC100681387 or LOC100084704 or LOC100085213 | -
MNXR4895_i: S-adenosylmethioninamine:spermidine 3-aminopropyltransferase | H(+) + 5'-S-methyl-5'-thioadenosine + spermine(4+) <-> spermidine(3+) + S-adenosylmethioninaminium | intracellular | 2.5.1.16, 2.5.1.22 | SMS or 100079647 | -
MNXR4892_i: S-adenosylmethioninamine:putrescine 3-aminopropyltransferase | H(+) + spermidine(3+) + 5'-S-methyl-5'-thioadenosine <-> putrescine + S-adenosylmethioninaminium | intracellular | 2.5.1.16 | 100079647 | -
MNXR60752_i: S-adenosylmethioninamine:cadaverine 3-aminopropyltransferase | H(+) + 5'-S-methyl-5'-thioadenosine + aminopropylcadaverine <-> S-adenosylmethioninaminium + cadaverine | intracellular | 2.5.1.16 | 100079647 | -
MNXR3986_i: L-ornithine carboxy-lyase (putrescine-forming) | H(+) + L-ornithinium(1+) <-> putrescine + CO(2) | intracellular | 4.1.1.17 | LOC100077385 or ODC1 | -